Gluconeogenesis in Streptomyces glaucescens

Class: Carbohydrate biosynthesis. Proteins placed by automatic annotation (unreviewed entries).

Member: phosphoenolpyruvate carboxykinase (GTP) (EC 4.1.1.32). Genes: pckG (SGLAU_21425, A0A089XAG4)
  oxaloacetate + GTP = phosphoenolpyruvate + GDP + CO2 [RHEA:10388]
Member: fructose-bisphosphatase (EC 3.1.3.11). Genes: glpX (SGLAU_21730, A0A089XGK0)
  beta-D-fructose 1,6-bisphosphate + H2O = beta-D-fructose 6-phosphate + phosphate [RHEA:11064]
Member: glucose-6-phosphate isomerase (EC 5.3.1.9). Genes: pgi2 (SGLAU_08715, A0A089YVW0), pgi1 (SGLAU_27920, A0A089Z6W1)
  alpha-D-glucose 6-phosphate = beta-D-fructose 6-phosphate [RHEA:11816]
Member: triose-phosphate isomerase (EC 5.3.1.1). Genes: tpiA (SGLAU_08730, A0A089X3M4)
  D-glyceraldehyde 3-phosphate = dihydroxyacetone phosphate [RHEA:18585]
